Organism: Carica papaya
Source: MapMan bin assignment (PLAZA 5.0)

Genes assigned to this bin (1):
- Cpa.g.sc23.4

MapMan bin: Protein biosynthesis > ribosome biogenesis > large ribosomal subunit (LSU) > LSU processome > 60S ribosomal subunit cytoplasmic maturation > maturation factor (REIL)
Identifier: 17.1.2.2.3.2
Parent bin: Protein biosynthesis > ribosome biogenesis > large ribosomal subunit (LSU) > LSU processome > 60S ribosomal subunit cytoplasmic maturation
